Cholesterol metabolism in Tupaia belangeri chinensis

Class: Steroid metabolism. Proteins placed by automatic annotation (unreviewed entries).

Member: galactosylceramidase (EC 3.2.1.46); glucosylceramidase (EC 3.2.1.45). Genes: TREES_T100014152 (L9KHN0)
  cholesteryl 3-beta-D-glucoside + H2O = cholesterol + D-glucose [RHEA:11956]
  a beta-D-galactosyl-(1<->1')-N-acylsphing-4-enine + H2O = D-galactose + an N-acylsphing-4-enine [RHEA:14297]
  a beta-D-glucosyl-(1<->1')-N-acylsphing-4-enine + cholesterol = cholesteryl 3-beta-D-glucoside + an N-acylsphing-4-enine [RHEA:58264]
  a beta-D-glucosyl-(1<->1')-N-acylsphing-4-enine + H2O = an N-acylsphing-4-enine + D-glucose [RHEA:13269]
  a beta-D-galactosyl-(1<->1')-N-acylsphing-4-enine + cholesterol = cholesteryl 3-beta-D-galactoside + an N-acylsphing-4-enine [RHEA:70235]
  beta-D-glucosyl-N-(9Z-octadecenoyl)-sphing-4E-enine + cholesterol = N-(9Z-octadecenoyl)-sphing-4-enine + cholesteryl 3-beta-D-glucoside [RHEA:58324]
  1-(beta-D-galactosyl)-N-dodecanoylsphing-4-enine + cholesterol = cholesteryl 3-beta-D-galactoside + N-dodecanoylsphing-4-enine [RHEA:70255]
  beta-D-glucosyl-N-dodecanoylsphing-4-enine + cholesterol = N-dodecanoylsphing-4-enine + cholesteryl 3-beta-D-glucoside [RHEA:70307]
  beta-D-glucosyl-N-octanoylsphing-4E-enine + cholesterol = N-octanoylsphing-4-enine + cholesteryl 3-beta-D-glucoside [RHEA:70303]
  beta-D-glucosyl-(1<->1')-N-(15Z-tetracosenoyl)-sphing-4-enine + cholesterol = N-(15Z-tetracosenoyl)-sphing-4-enine + cholesteryl 3-beta-D-glucoside [RHEA:70315]
  a beta-D-xylosyl-(1<->1')-N-acylsphing-4-enine + cholesterol = cholesteryl 3-beta-D-xyloside + an N-acylsphing-4-enine [RHEA:70239]
  beta-D-glucosyl-(1<->1)-N-octadecanoylsphing-4-enine + cholesterol = cholesteryl 3-beta-D-glucoside + N-octadecanoylsphing-4-enine [RHEA:70311]
  beta-D-xylosyl-(1<->1')-N-(9Z-octadecenoyl)-sphing-4-enine + cholesterol = cholesteryl 3-beta-D-xyloside + N-(9Z-octadecenoyl)-sphing-4-enine [RHEA:70251]
Other members. Genes: TREES_T100003680 (L8Y0T3)
